(S)-allantoin degradation in Mycobacterium adipatum

Class: Nitrogen metabolism. Proteins placed by automatic annotation (unreviewed entries).

Sub-pathway: (S)-ureidoglycolate from allantoate (aminidohydrolase route)
Step 1 of 1: allantoicase (EC 3.5.3.4). Genes: alc (A7U43_07845, A0A172UJQ4)
  allantoate + H2O = (S)-ureidoglycolate + urea [RHEA:11016]
